Organism: Manihot esculenta
Source: MapMan bin assignment (MapMan store resource 540)

Genes assigned to this bin (3):
- LOC110616206 (ergosterol biosynthetic protein 28)
- LOC122722549 (ergosterol biosynthetic protein 28)
- manes.18g052300

MapMan bin: Lipid metabolism > phytosterol metabolism > phytosterol C4-demethylation complex > scaffold protein component ERG28
Identifier: 5.5.2.5
Parent bin: Lipid metabolism > phytosterol metabolism > phytosterol C4-demethylation complex
